Reactions with no subsystem in Luminiphilus syltensis NOR5 1B
Subsystem of EMBL GEMs Luminiphilus syltensis NOR5 1B, a genome-scale metabolic model of Luminiphilus syltensis NOR5 1B. It holds 12 reactions and 10 genes.

1. L-alanine dehydrogenase (ALAD_syn), EC 1.4.1.1
   H+ + NADH + Ammonium + Pyruvate -> L-Alanine + H2O + NAD+  (cytosol)
   Genes: WP_040482149.1

2. Biomass reaction (Growth)
   0.000215957 10-Formyltetrahydrofolate + 0.497466 L-Alanine + 0.000215957 S-Adenosyl-L-methionine + 0.286451 L-Arginine + 0.233442 L-Asparagine + 0.233442 L-Aspartate + 52.4155 ATP + 0.00504062 Calcium + 0.00504062 Chloride + 0.000557809 CoA + 9.68419e-05 Co2+ + 0.129292 CTP + 0.000686609 Cu2+ + 0.0886878 L-Cysteine + 0.0253397 DATP + 0.0261638 DCTP + 0.0261638 DGTP + 0.0253397 DTTP + 0.000215957 FAD + 0.00650293 Fe2+ + 0.00756142 Fe3+ + 0.254849 L-Glutamine + 0.254849 L-Glutamate + 0.59329 Glycine + 0.208303 GTP + 47.0666 H2O + 0.0917461 L-Histidine + 0.281354 L-Isoleucine + 0.189029 Potassium + 0.436303 L-Leucine + 0.332324 L-Lysine + 0.148832 L-Methionine + 0.00840103 Magnesium + 0.000215957 5,10-Methylenetetrahydrofolate + 0.000669178 Mn2+ + 9.68419e-05 Menaquinol 8 + 0.00177318 NAD+ + 0.000432883 NADP+ + 0.179414 L-Phenylalanine + 0.214074 L-Proline + 0.000215957 Pyridoxal 5'-phosphate + 0.000215957 Riboflavin + 0.208977 L-Serine + 0.004201 Sulfate + 0.000215957 5,6,7,8-Tetrahydrofolate + 0.000215957 Thiamine diphosphate + 0.245675 L-Threonine + 0.0550478 L-Tryptophan + 0.133541 L-Tyrosine + 0.0968419 Undecaprenyl-diphospho-N-acetylmuramoyl-(N-acetylglucosamine)-L-ala-D-glu-meso-2,6-diaminopimeloyl-D-ala-D-ala + 0.139553 UTP + 0.409798 L-Valine + 0.000330231 Zinc -> 52.2462 ADP + 52.2462 H+ + 52.242 Phosphate + 0.749462 Diphosphate  (cytosol)

3. Alcohol dehydrogenase (propanol) (ALCD3), EC 1.1.1.202
   NAD+ + 1-Propanol <-> H+ + NADH + Propanal  (cytosol)
   Genes: WP_009019344.1

4. CYSS2, EC 2.5.1.47
   O-Acetyl-L-serine + Thiosulfate -> Acetate + S-Sulfo-L-cysteine  (cytosol)
   Genes: WP_009021399.1

5. SCYSSL (SCYSSL_1)
   2 Reduced glutathione + S-Sulfo-L-cysteine <-> L-Cysteine + Oxidized glutathione + H+ + Sulfite  (cytosol)

6. Cysteine lyase (nadph) (CYSLY3)
   L-Cysteine + H+ + NADPH -> L-Alanine + Hydrogen sulfide + NADP+  (cytosol)
   Genes: WP_009021728.1

7. 3 hydroxyacyl CoA dehydratase  3 hydroxydodecanoyl CoA (ECOAH5_2)
   (S)-3-Hydroxydodecanoyl-CoA <-> H2O + Trans Dodec 2 enoyl CoA  (cytosol)
   Genes: WP_009019917.1

8. Glutaredoxin reductase (GRXR), EC 1.8.4.2
   Glutaredoxin (oxidized) + 2 Reduced glutathione -> Glutaredoxin (reduced) + Oxidized glutathione  (cytosol)
   Genes: WP_009019921.1 or WP_009021169.1

9. Glutathione peroxidase (GTHPe_1)
   Oxidized glutathione + 2 H2O <-> 2 Reduced glutathione + Hydrogen peroxide  (extracellular space)
   Genes: WP_009021498.1

10. Acetohydroxy acid isomeroreductase (KARA1i), EC 1.1.1.86
   (S)-2-Acetolactate + H+ + NADPH -> (R)-2,3-Dihydroxy-3-methylbutanoate + NADP+  (cytosol)
   Genes: WP_009020240.1

11. 3-ketoacyl-CoA thiolase (KAT2), EC 2.3.1.9
   3-Oxohexanoyl-CoA + CoA -> Acetyl-CoA + Butanoyl-CoA  (cytosol)
   Genes: WP_009018904.1

12. Nicotinate phosphoribosyltransferase (NCTPPRT)
   Nicotinate D-ribonucleotide + Diphosphate <-> H+ + Nicotinate + 5-Phospho-alpha-D-ribose 1-diphosphate  (cytosol)

Genes: WP_040482149.1, WP_009019344.1, WP_009021728.1, WP_009021399.1, WP_009019917.1, WP_009019921.1, WP_009021169.1, WP_009021498.1, WP_009020240.1, WP_009018904.1